# Biosynthesis of enediyne antibiotics - Streptosporangium roseum
KEGG pathway sro01059
Organism: Streptosporangium roseum (Prokaryotes > Bacteria > Actinomycetota > Streptosporangium)
Projected from a reference pathway through KEGG orthologs, so not all of it need apply to this organism.
Class: Metabolism > Metabolism of terpenoids and polyketides

Enediyne natural products are potent antitumor antibiotics produced by a variety of Actinomycetes. Enediyne has a unique structure consisting of three building blocks: aromatic, sugar and enediyne core. The enediyne core contains two acetylenic groups conjugated to a double bond in a 9- or 10-membered ring, and it is synthesized by an iterative type I polyketide synthase and other tailoring proteins. The 10-membered enediyne such as calicheamicin also contains an allylic trisulfide group, which acts as a trigger for diradical formation. This diagram shows the biosynthesis of C-1027, maduropeptin, neocarzinostatin, kedarcidin and calicheamicin. Some aromatic moieties are synthesized via iterative type I polyketide synthases, and others are derived from chorismate and aromatic amino acids such as tyrosine and azatyrosine. Finally, the aromatic and sugar building blocks are attached to the enediyne core by acyltransferases, condensation enzymes and glucosyltransferases.

Reactions:
3,4-Dihydro-7-hydroxy-2-methylene-3-oxo-2H-1,4-benzoxazine-5-carboxylate <=> 3,4-Dihydro-7-methoxy-2-methylene-3-oxo-2H-1,4-benzoxazine-5-carboxylic acid (R11364, EC 2.1.1.-). Catalysed by O-methyltransferase: Sros_6962, Sros_6986.
2-Hydroxy-5-methyl-1-naphthoate => 2,7-Dihydroxy-5-methyl-1-naphthoate. 2-Hydroxy-5-methyl-1-naphthoate + 2 Reduced ferredoxin + 2 H+ + Oxygen <=> 2,7-Dihydroxy-5-methyl-1-naphthoate + 2 Oxidized ferredoxin + H2O (R10796, EC 1.14.15.31). Catalysed by 2-hydroxy-5-methyl-1-naphthoate 7-hydroxylase: Sros_6983, Sros_8715.
(S)-beta-Tyrosyl-[pcp] => (S)-3-Chloro-beta-tyrosyl-[pcp]. (S)-beta-Tyrosyl-[pcp] + FADH2 + Cl- + Oxygen + H+ <=> (S)-3-Chloro-beta-tyrosyl-[pcp] + FAD + 2 H2O (R11368, EC 1.14.19.-). Catalysed by flavin reductase: Sros_6997.
(S)-3-Chloro-beta-tyrosyl-[pcp] => (S)-3-Chloro-4,5-dihydroxy-beta-phenylalanyl-[pcp]. (S)-3-Chloro-beta-tyrosyl-[pcp] + FADH2 + Oxygen <=> (S)-3-Chloro-4,5-dihydroxy-beta-phenylalanyl-[pcp] + FAD + H2O (R10731, EC 1.14.14.15). Catalysed by two-component FAD-dependent monooxygenase: Sros_6973.
(R)-2-Aza-beta-tyrosyl-[pcp] => (R)-2-Aza-3-chloro-beta-tyrosyl-[pcp]. (R)-2-Aza-beta-tyrosyl-[pcp] + FADH2 + Cl- + Oxygen + H+ <=> (R)-2-Aza-3-chloro-beta-tyrosyl-[pcp] + FAD + 2 H2O (R11393, EC 1.14.19.-). Catalysed by flavin reductase: Sros_6997.
Malonyl-CoA => 3-Hydroxyhexadeca-4,6,8,10,12,14-hexaenoyl-[acp]. 8 Malonyl-CoA + 7 NADPH + 7 H+ + Acyl-carrier protein <=> 3-Hydroxyhexadeca-4,6,8,10,12,14-hexaenoyl-[acp] + 8 CoA + 8 CO2 + 6 H2O + 7 NADP+ (R11435). Catalysed by enediyne polyketide synthase: Sros_6999, Sros_8249.
3-Hydroxyhexadeca-4,6,8,10,12,14-hexaenoyl-[acp] => 1,3,5,7,9,11,13-Pentadecaheptaene. 3-Hydroxyhexadeca-4,6,8,10,12,14-hexaenoyl-[acp] <=> 1,3,5,7,9,11,13-Pentadecaheptaene + CO2 + Acyl-carrier protein (R11436). Catalysed by enediyne core biosynthesis thioesterase: Sros_6998.

Other genes on the map:
Sros_0451: Microsomal epoxide hydrolase [K21159]
Sros_1214: putative hydrolase [K21159]
Sros_2973: Microsomal epoxide hydrolase [K21159]
Sros_4599: putative hydrolase [K21159]
Sros_4618: putative epoxide hydrolase [K21159]
Sros_5100: putative hydrolase [K21159]
Sros_5218: putative hydrolase [K21159]
Sros_9243: putative hydrolase [K21159]
Sros_7003: hypothetical protein [K21160]
Sros_7002: hypothetical protein [K21161]
Sros_8246: hypothetical protein [K21161]
Sros_7001: hypothetical protein [K21162]
Sros_8247: hypothetical protein [K21162]
Sros_7000: hypothetical protein [K21163]
Sros_8248: hypothetical protein [K21163]
Sros_6996: cytochrome P450 family protein [K21164]
Sros_6993: hypothetical protein [K21165]
Sros_6992: Choline dehydrogenase and related flavoprotein-like protein [K21166]
Sros_6990: wyosine base formation [K21167]
Sros_6976: Non-ribosomal peptide synthetase modules and related protein-like protein [K21186]

Modules complete in this genome:
9-membered enediyne core biosynthesis, malonyl-CoA => 3-hydroxyhexadeca-4,6,8,10,12,14-hexaenoyl-ACP => 9-membered enediyne core (M00824)
